DNA replication in Candidatus Odyssella acanthamoebae

Class: Genetic information processing. Proteins placed by automatic annotation (unreviewed entries).

Member: ribonucleoside-diphosphate reductase (EC 1.17.4.1). Genes: ID47_04715 (A0A077ASM1), ID47_04710 (A0A077AUV0)
  a 2'-deoxyribonucleoside 5'-diphosphate + [thioredoxin]-disulfide + H2O = a ribonucleoside 5'-diphosphate + [thioredoxin]-dithiol [RHEA:23252]
